Pathway: alpha-Linolenic acid metabolism - Mergibacter septicus
KEGG pathway msep00592
Organism: Mergibacter septicus (Prokaryotes > Bacteria > other Gammaproteobacteria > Mergibacter)
The steps and any description are KEGG's general ones. This genome's genes are matched to them by orthology.
Only part of this genome's gene assignments is listed here.
Class: Metabolism > Lipid metabolism

Reactions
- 3-Oxo-OPC8-CoA => OPC6-CoA. OPC6-CoA + Acetyl-CoA <=> CoA + 3-Oxo-OPC8-CoA (R07891, EC 2.3.1.16). Catalysed by acetyl-CoA acyltransferase: CEP49_00185.
- 3-Oxo-OPC6-CoA => OPC4-CoA. OPC4-CoA + Acetyl-CoA <=> CoA + 3-Oxo-OPC6-CoA (R07895, EC 2.3.1.16). Catalysed by acetyl-CoA acyltransferase: CEP49_00185.
- 3-Oxo-OPC4-CoA => (+)-7-Isojasmonic acid CoA. (+)-7-Isojasmonic acid CoA + Acetyl-CoA <=> CoA + 3-Oxo-OPC4-CoA (R07899, EC 2.3.1.16). Catalysed by acetyl-CoA acyltransferase: CEP49_00185.
